Isopentenyl diphosphate biosynthesis via mevalonate pathway in Scardovia wiggsiae F0424

Class: Isoprenoid biosynthesis. Proteins placed by automatic annotation (unreviewed entries).

Other members. Genes: HMPREF9156_00827 (J0LMC8), HMPREF9156_00829 (J0WZG2)
